Organism: Parabacteroides johnsonii DSM 18315
Category: Metabolite Pathway / Metabolic
Propagated by homology from SMP0002122

Description
The degradation of cysteine starts with L-cysteine reacting with l-cysteine desulfhydrase resulting in the release of a hydrogen sulfide, a hydrogen ion and a a 2-aminoprop-2-enoate. The latter compound in turn reacts spontaneously to form a 2-iminopropanoate. This compound in turn reacts spontaneously with water and a hydrogen ion resulting in the release of ammonium and pyruvate.

Proteins
8-amino-7-oxononanoate synthase

Genes in the diagram
PRABACTJOHN_02743

Compounds and other labels in the diagram
2-aminoprop-2-enoate; 2-iminopropanoate; Ammonium; Hydrogen Ion; Hydrogen sulfide; L-Cysteine; Pyruvic acid; Water

Reactions among these elements
1. 2-aminoprop-2-enoate => 2-iminopropanoate
2. 2-iminopropanoate + Water + Hydrogen Ion => Ammonium + Pyruvic acid

Pathway: L-Cysteine Degradation (SMP0501450)